Pathway: Ribosome - Streptococcus pyogenes MGAS5005 (serotype M1)
KEGG pathway spz03010
Organism: Streptococcus pyogenes MGAS5005 (serotype M1) (Prokaryotes > Bacteria > Bacilli > Streptococcus)
Derived from the reference map by orthology, which does not show that the pathway is active here.
Class: Genetic Information Processing > Translation

[Genes]
  M5005_SpyR0001: 16S ribosomal RNA [K01977]
  M5005_SpyR0004: 16S ribosomal RNA [K01977]
  M5005_SpyR0007: 16S ribosomal RNA [K01977]
  M5005_SpyR0010: 16S ribosomal RNA [K01977]
  M5005_SpyR0015: 16S ribosomal RNA [K01977]
  M5005_SpyR0018: 16S ribosomal RNA [K01977]
  M5005_SpyR0002: 23S ribosomal RNA [K01980]
  M5005_SpyR0005: 23S ribosomal RNA [K01980]
  M5005_SpyR0008: 23S ribosomal RNA [K01980]
  M5005_SpyR0011: 23S ribosomal RNA [K01980]
  M5005_SpyR0014: 23S ribosomal RNA [K01980]
  M5005_SpyR0017: 23S ribosomal RNA [K01980]
  M5005_SpyR0003: 5S ribosomal RNA [K01985]
  M5005_SpyR0006: 5S ribosomal RNA [K01985]
  M5005_SpyR0009: 5S ribosomal RNA [K01985]
  M5005_SpyR0012: 5S ribosomal RNA [K01985]
  M5005_SpyR0013: 5S ribosomal RNA [K01985]
  M5005_SpyR0016: 5S ribosomal RNA [K01985]
  M5005_Spy0715: SSU ribosomal protein S1P [K02945]
  rpsB (M5005_Spy1780): SSU ribosomal protein S2P [K02967]
  rpsC (M5005_Spy0050): SSU ribosomal protein S3P [K02982]
  rpsD (M5005_Spy1831): SSU ribosomal protein S4P [K02986]
  rpsE (M5005_Spy0061): SSU ribosomal protein S5P [K02988]
  rpsF (M5005_Spy1555): SSU ribosomal protein S6P [K02990]
  rpsG (M5005_Spy0231): SSU ribosomal protein S7P [K02992]
  rpsH (M5005_Spy0058): SSU ribosomal protein S8P [K02994]
  rpsI (M5005_Spy1646): SSU ribosomal protein S9P [K02996]
  rpsJ (M5005_Spy0043): SSU ribosomal protein S10P [K02946]
  rpsK (M5005_Spy0069): SSU ribosomal protein S11P [K02948]
  rpsL (M5005_Spy0230): SSU ribosomal protein S12P [K02950]
  rpsM (M5005_Spy0068): SSU ribosomal protein S13P [K02952]
  rpsN (M5005_Spy0057): SSU ribosomal protein S14P [K02954]
  rpsN2 (M5005_Spy1590): SSU ribosomal protein S14P [K02954]
  M5005_Spy1666: SSU ribosomal protein S15P [K02956]
  rpsP (M5005_Spy0648): SSU ribosomal protein S16P [K02959]
  rpsQ (M5005_Spy0053): SSU ribosomal protein S17P [K02961]
  rpsR (M5005_Spy1553): SSU ribosomal protein S18P [K02963]
  rpsS (M5005_Spy0048): SSU ribosomal protein S19P [K02965]
  rpsT (M5005_Spy0946): SSU ribosomal protein S20P [K02968]
  M5005_Spy0597: SSU ribosomal protein S21P [K02970]
  rplA (M5005_Spy0375): LSU ribosomal protein L1P [K02863]
  rplB (M5005_Spy0047): LSU ribosomal protein L2P [K02886]
  rplC (M5005_Spy0044): LSU ribosomal protein L3P [K02906]
  rplD (M5005_Spy0045): LSU ribosomal protein L1E [K02926]
  rplE (M5005_Spy0056): LSU ribosomal protein L5P [K02931]
  rplF (M5005_Spy0059): LSU ribosomal protein L6P [K02933]
  rplI (M5005_Spy1836): LSU ribosomal protein L9P [K02939]
  rplJ (M5005_Spy0795): LSU ribosomal protein L10P [K02864]
  rplK (M5005_Spy0374): LSU ribosomal protein L11P [K02867]
  rplL (M5005_Spy0796): LSU ribosomal protein L12P [K02935]
  rplM (M5005_Spy1647): LSU ribosomal protein L13P [K02871]
  rplN (M5005_Spy0054): LSU ribosomal protein L14P [K02874]
  rplO (M5005_Spy0063): LSU ribosomal protein L15P [K02876]
  rplP (M5005_Spy0051): LSU ribosomal protein L16P [K02878]
  rplQ (M5005_Spy0071): LSU ribosomal protein L17P [K02879]
  rplR (M5005_Spy0060): LSU ribosomal protein L18P [K02881]
  rplS (M5005_Spy0551): LSU ribosomal protein L19P [K02884]
  rplT (M5005_Spy0621): LSU ribosomal protein L20P [K02887]
  rplU (M5005_Spy0633): LSU ribosomal protein L21P [K02888]
  rplV (M5005_Spy0049): LSU ribosomal protein L22P [K02890]
  rplW (M5005_Spy0046): LSU ribosomal protein L23P [K02892]
  rplX (M5005_Spy0055): LSU ribosomal protein L24P [K02895]
  rpmA (M5005_Spy0635): LSU ribosomal protein L27P [K02899]
  rpmB (M5005_Spy1606): LSU ribosomal protein L28P [K02902]
  rpmC (M5005_Spy0052): LSU ribosomal protein L29P [K02904]
  rpmD (M5005_Spy0062): LSU ribosomal protein L30P [K02907]
  rpmE (M5005_Spy0546): LSU ribosomal protein L31P [K02909]
  rpmF (M5005_Spy1815): LSU ribosomal protein L32P [K02911]
  M5005_Spy0412: LSU ribosomal protein L33P [K02913]
  M5005_Spy1752: LSU ribosomal protein L33P [K02913]
  rpmG (M5005_Spy1816): LSU ribosomal protein L33P [K02913]
  rpmH (M5005_Spy0211): LSU ribosomal protein L34P [K02914]
  rpl36 (M5005_Spy0620): LSU ribosomal protein L35P [K02916]
  rpmJ (M5005_Spy0067): LSU ribosomal protein L36P [K02919]
